L-histidine biosynthesis in Pediococcus stilesii

Class: Amino-acid biosynthesis. Proteins placed by automatic annotation (unreviewed entries).

Sub-pathway: L-histidine from 5-phospho-alpha-D-ribose 1-diphosphate
Step 8 of 9: histidinol-phosphatase (EC 3.1.3.15). Genes: IV81_GL001637 (A0A0R2L3Y2)
  L-histidinol phosphate + H2O = L-histidinol + phosphate [RHEA:14465]
